Organism: Pseudidiomarina tainanensis. Proteins placed by automatic annotation (unreviewed entries).

Member: anhydro-N-acetylmuramic acid kinase (EC 2.7.1.170). Genes: anmK (SAMN04488070_2235, A0A1I6HY06), anmK (DET45_10695, A0A317QA05)
  1,6-anhydro-N-acetyl-beta-muramate + ATP + H2O = N-acetyl-D-muramate 6-phosphate + ADP + H(+) [RHEA:24952]

Pathway: 1,6-anhydro-N-acetylmuramate degradation (amino-sugar metabolism) in Pseudidiomarina tainanensis.
